MapMan bin: Cell cycle organisation > organelle division > plastid division > FtsZ ring placement > assembly regulator (ARC6)
Species: Triticum aestivum
Database: MapMan bin assignment (PLAZA 5.0)
Identifier: 13.6.1.2.5
Parent bin: Cell cycle organisation > organelle division > plastid division > FtsZ ring placement

Genes assigned to this bin (2):
- LOC123131877 (protein ACCUMULATION AND REPLICATION OF CHLOROPLASTS 6, chloroplastic)
- LOC123135848 (protein ACCUMULATION AND REPLICATION OF CHLOROPLASTS 6, chloroplastic)
